Organism: Bipolaris victoriae FI3. Proteins placed by automatic annotation (unreviewed entries).

Sub-pathway: sulfite from sulfate
Step 1 of 3: sulfate adenylyltransferase (EC 2.7.7.4); adenylyl-sulfate kinase (EC 2.7.1.25). Genes: MET3 (COCVIDRAFT_33922, W7F0H7)
  sulfate + ATP + H(+) = adenosine 5'-phosphosulfate + diphosphate [RHEA:18133]
  adenosine 5'-phosphosulfate + ATP = 3'-phosphoadenylyl sulfate + ADP + H(+) [RHEA:24152]
Step 2 of 3: adenylyl-sulfate kinase (EC 2.7.1.25). Genes: COCVIDRAFT_13639 (W7F0E3)
  adenosine 5'-phosphosulfate + ATP = 3'-phosphoadenylyl sulfate + ADP + H(+) [RHEA:24152]

Pathway: hydrogen sulfide biosynthesis (sulfur metabolism) in Bipolaris victoriae FI3.
